(R)-mevalonate biosynthesis in Natrinema hispanicum

Class: Metabolic intermediate biosynthesis. Proteins placed by automatic annotation (unreviewed entries).

Sub-pathway: (R)-mevalonate from acetyl-CoA
Step 3 of 3: hydroxymethylglutaryl-CoA reductase (NADPH) (EC 1.1.1.34). Genes: SAMN04488694_10899 (A0A1G6RKF2)
  (R)-mevalonate + 2 NADP(+) + CoA = (3S)-3-hydroxy-3-methylglutaryl-CoA + 2 NADPH + 2 H(+) [RHEA:15989]
